C21-steroid hormone metabolism in Buteo japonicus

Class: Lipid metabolism. Proteins placed by automatic annotation (unreviewed entries).

Member: cholesterol monooxygenase (side-chain-cleaving) (EC 1.14.15.6). Genes: ENSBJAG00000004080.1 (A0A8C0AQI4)
  6 reduced [adrenodoxin] + cholesterol + 3 O2 + 6 H(+) = 4-methylpentanal + pregnenolone + 6 oxidized [adrenodoxin] + 4 H2O [RHEA:35739]
